Organism: Candidatus Nitrosarchaeum limnium BG20. Proteins placed by automatic annotation (unreviewed entries).

Other members. Genes: metK_2 (BG20_I2277, S2E6U1), metK_1 (BG20_I1883, S2EKW6)

Pathway: S-adenosyl-L-methionine biosynthesis (amino-acid biosynthesis) in Candidatus Nitrosarchaeum limnium BG20.
